# Fatty acid biosynthesis - Methyloceanibacter caenitepidi
KEGG pathway mcg00061
Organism: Methyloceanibacter caenitepidi (Prokaryotes > Bacteria > Alphaproteobacteria > Methyloceanibacter)
Derived from the reference map by orthology, which does not show that the pathway is active here.
Only part of this genome's gene assignments is listed here.
Class: Metabolism > Lipid metabolism

[Fatty acid biosynthesis, elongation (module M00083, complete in this genome)]
(1) Acetyl-[acyl-carrier protein] + Malonyl-[acyl-carrier protein] => Acetoacetyl-[acp]. Acetyl-[acyl-carrier protein] + Malonyl-[acyl-carrier protein] <=> Acetoacetyl-[acp] + CO2 + Acyl-carrier protein (R04355, EC 2.3.1.179, 2.3.1.41). Catalysed by 3-oxoacyl-[acyl-carrier-protein] synthase I: GL4_0697; 3-oxoacyl-[acyl-carrier-protein] synthase II: GL4_2163.
(2) Acetoacetyl-[acp] <=> (3R)-3-Hydroxybutanoyl-[acyl-carrier protein]. Reaction R04533.
(3) (3R)-3-Hydroxybutanoyl-[acyl-carrier protein] <=> But-2-enoyl-[acyl-carrier protein]. (3R)-3-Hydroxybutanoyl-[acyl-carrier protein] <=> But-2-enoyl-[acyl-carrier protein] + H2O (R04428, EC 4.2.1.59). Catalysed by 3-hydroxyacyl-[acyl-carrier protein] dehydratase / trans-2-decenoyl-[acyl-carrier protein] isomerase: GL4_0696; 3-hydroxyacyl-[acyl-carrier-protein] dehydratase: GL4_2100.
(4) But-2-enoyl-[acyl-carrier protein] <=> Butyryl-[acp]. Reaction R04429 or R04430.
(5) Butyryl-[acp] + Malonyl-[acyl-carrier protein] => 3-Oxohexanoyl-[acp]. Butyryl-[acp] + Malonyl-[acyl-carrier protein] <=> 3-Oxohexanoyl-[acp] + CO2 + Acyl-carrier protein (R04952, EC 2.3.1.179, 2.3.1.41). Catalysed by 3-oxoacyl-[acyl-carrier-protein] synthase I: GL4_0697; 3-oxoacyl-[acyl-carrier-protein] synthase II: GL4_2163.
(6) 3-Oxohexanoyl-[acp] <=> (3R)-3-Hydroxyhexanoyl-[acyl-carrier protein]. Reaction R04953.
(7) (3R)-3-Hydroxyhexanoyl-[acyl-carrier protein] <=> trans-Hex-2-enoyl-[acp]. (3R)-3-Hydroxyhexanoyl-[acyl-carrier protein] <=> trans-Hex-2-enoyl-[acp] + H2O (R04954, EC 4.2.1.59). Catalysed by 3-hydroxyacyl-[acyl-carrier protein] dehydratase / trans-2-decenoyl-[acyl-carrier protein] isomerase: GL4_0696; 3-hydroxyacyl-[acyl-carrier-protein] dehydratase: GL4_2100.
(8) trans-Hex-2-enoyl-[acp] <=> Hexanoyl-[acp]. Reaction R04955 or R04956.
(9) Hexanoyl-[acp] + Malonyl-[acyl-carrier protein] => 3-Oxooctanoyl-[acp]. Hexanoyl-[acp] + Malonyl-[acyl-carrier protein] <=> 3-Oxooctanoyl-[acp] + CO2 + Acyl-carrier protein (R04957, EC 2.3.1.179, 2.3.1.41). Catalysed by 3-oxoacyl-[acyl-carrier-protein] synthase I: GL4_0697; 3-oxoacyl-[acyl-carrier-protein] synthase II: GL4_2163.
(10) 3-Oxooctanoyl-[acp] <=> (3R)-3-Hydroxyoctanoyl-[acyl-carrier protein]. Reaction R04536.
(11) (3R)-3-Hydroxyoctanoyl-[acyl-carrier protein] <=> trans-Oct-2-enoyl-[acp]. (3R)-3-Hydroxyoctanoyl-[acyl-carrier protein] <=> trans-Oct-2-enoyl-[acp] + H2O (R04537, EC 4.2.1.59). Catalysed by 3-hydroxyacyl-[acyl-carrier protein] dehydratase / trans-2-decenoyl-[acyl-carrier protein] isomerase: GL4_0696; 3-hydroxyacyl-[acyl-carrier-protein] dehydratase: GL4_2100.
(12) trans-Oct-2-enoyl-[acp] <=> Octanoyl-[acp]. Reaction R04958 or R04959.
(13) Octanoyl-[acp] + Malonyl-[acyl-carrier protein] => 3-Oxodecanoyl-[acp]. Octanoyl-[acp] + Malonyl-[acyl-carrier protein] <=> 3-Oxodecanoyl-[acp] + CO2 + Acyl-carrier protein (R04960, EC 2.3.1.179, 2.3.1.41). Catalysed by 3-oxoacyl-[acyl-carrier-protein] synthase I: GL4_0697; 3-oxoacyl-[acyl-carrier-protein] synthase II: GL4_2163.
(14) 3-Oxodecanoyl-[acp] <=> (3R)-3-Hydroxydecanoyl-[acyl-carrier protein]. Reaction R04534.
(15) (3R)-3-Hydroxydecanoyl-[acyl-carrier protein] <=> trans-Dec-2-enoyl-[acp]. (3R)-3-Hydroxydecanoyl-[acyl-carrier protein] <=> trans-Dec-2-enoyl-[acp] + H2O (R04535, EC 4.2.1.59). Catalysed by 3-hydroxyacyl-[acyl-carrier protein] dehydratase / trans-2-decenoyl-[acyl-carrier protein] isomerase: GL4_0696; 3-hydroxyacyl-[acyl-carrier-protein] dehydratase: GL4_2100.
(16) trans-Dec-2-enoyl-[acp] <=> Decanoyl-[acp]. Reaction R04961 or R04962.
(17) Decanoyl-[acp] + Malonyl-[acyl-carrier protein] => 3-Oxododecanoyl-[acp]. Decanoyl-[acp] + Malonyl-[acyl-carrier protein] <=> 3-Oxododecanoyl-[acp] + CO2 + Acyl-carrier protein (R04963, EC 2.3.1.179, 2.3.1.41). Catalysed by 3-oxoacyl-[acyl-carrier-protein] synthase I: GL4_0697; 3-oxoacyl-[acyl-carrier-protein] synthase II: GL4_2163.
(18) 3-Oxododecanoyl-[acp] <=> (3R)-3-Hydroxydodecanoyl-[acyl-carrier protein]. Reaction R04964.
(19) (3R)-3-Hydroxydodecanoyl-[acyl-carrier protein] <=> trans-Dodec-2-enoyl-[acp]. (3R)-3-Hydroxydodecanoyl-[acyl-carrier protein] <=> trans-Dodec-2-enoyl-[acp] + H2O (R04965, EC 4.2.1.59). Catalysed by 3-hydroxyacyl-[acyl-carrier protein] dehydratase / trans-2-decenoyl-[acyl-carrier protein] isomerase: GL4_0696; 3-hydroxyacyl-[acyl-carrier-protein] dehydratase: GL4_2100.
(20) trans-Dodec-2-enoyl-[acp] <=> Dodecanoyl-[acyl-carrier protein]. Reaction R04724 or R04725.
(21) Dodecanoyl-[acyl-carrier protein] + Malonyl-[acyl-carrier protein] => 3-Oxotetradecanoyl-[acp]. Dodecanoyl-[acyl-carrier protein] + Malonyl-[acyl-carrier protein] <=> 3-Oxotetradecanoyl-[acp] + CO2 + Acyl-carrier protein (R04726, EC 2.3.1.179, 2.3.1.41). Catalysed by 3-oxoacyl-[acyl-carrier-protein] synthase I: GL4_0697; 3-oxoacyl-[acyl-carrier-protein] synthase II: GL4_2163.
(22) 3-Oxotetradecanoyl-[acp] <=> (3R)-3-Hydroxytetradecanoyl-[acyl-carrier protein]. Reaction R04566.
(23) (3R)-3-Hydroxytetradecanoyl-[acyl-carrier protein] <=> trans-Tetradec-2-enoyl-[acp]. (3R)-3-Hydroxytetradecanoyl-[acyl-carrier protein] <=> trans-Tetradec-2-enoyl-[acp] + H2O (R04568, EC 4.2.1.59). Catalysed by 3-hydroxyacyl-[acyl-carrier protein] dehydratase / trans-2-decenoyl-[acyl-carrier protein] isomerase: GL4_0696; 3-hydroxyacyl-[acyl-carrier-protein] dehydratase: GL4_2100.
(24) trans-Tetradec-2-enoyl-[acp] <=> Tetradecanoyl-[acp]. Reaction R04966 or R04967.
(25) Tetradecanoyl-[acp] + Malonyl-[acyl-carrier protein] => 3-Oxohexadecanoyl-[acp]. Tetradecanoyl-[acp] + Malonyl-[acyl-carrier protein] <=> 3-Oxohexadecanoyl-[acp] + CO2 + Acyl-carrier protein (R04968, EC 2.3.1.179, 2.3.1.41). Catalysed by 3-oxoacyl-[acyl-carrier-protein] synthase I: GL4_0697; 3-oxoacyl-[acyl-carrier-protein] synthase II: GL4_2163.
(26) 3-Oxohexadecanoyl-[acp] <=> (3R)-3-Hydroxypalmitoyl-[acyl-carrier protein]. Reaction R04543.
(27) (3R)-3-Hydroxypalmitoyl-[acyl-carrier protein] <=> trans-Hexadec-2-enoyl-[acp]. (3R)-3-Hydroxypalmitoyl-[acyl-carrier protein] <=> trans-Hexadec-2-enoyl-[acp] + H2O (R04544, EC 4.2.1.59). Catalysed by 3-hydroxyacyl-[acyl-carrier protein] dehydratase / trans-2-decenoyl-[acyl-carrier protein] isomerase: GL4_0696; 3-hydroxyacyl-[acyl-carrier-protein] dehydratase: GL4_2100.
(28) trans-Hexadec-2-enoyl-[acp] <=> Hexadecanoyl-[acp]. Reaction R04969 or R04970.

[Fatty acid biosynthesis, initiation (module M00082, complete in this genome)]
(1) Acetyl-CoA <=> Malonyl-CoA. ATP + Acetyl-CoA + HCO3- <=> ADP + Orthophosphate + Malonyl-CoA (R00742, EC 6.4.1.2). Catalysed by acetyl-CoA carboxylase, biotin carboxylase subunit: GL4_1735; acetyl-CoA carboxylase carboxyl transferase subunit alpha: GL4_3290; acetyl-CoA carboxylase carboxyl transferase subunit beta: GL4_0562; acetyl-CoA carboxylase biotin carboxyl carrier protein: GL4_1736.
(2) Malonyl-CoA => Malonyl-[acyl-carrier protein]. Malonyl-CoA + Acyl-carrier protein <=> CoA + Malonyl-[acyl-carrier protein] (R01626, EC 2.3.1.39). Catalysed by [acyl-carrier-protein] S-malonyltransferase: GL4_2166.
(3) From the substrate of step 1: Acetyl-CoA => Acetyl-[acyl-carrier protein]. Reaction R01624.
(4) Acetyl-[acyl-carrier protein] + Malonyl-[acyl-carrier protein] => Acetoacetyl-[acp]. Reaction R04355 (GL4_0697, GL4_2163), as in step 1 of module M00083.
* Alternative to steps 3-4: Acetyl-CoA + Malonyl-[acyl-carrier protein] => Acetoacetyl-[acp]. Acetyl-CoA + Malonyl-[acyl-carrier protein] <=> Acetoacetyl-[acp] + CoA + CO2 (R10707, EC 2.3.1.180). Catalysed by 3-oxoacyl-[acyl-carrier-protein] synthase III: GL4_1981.

[Further reactions]
* Hexadecanoic acid => Palmitoyl-CoA. ATP + Hexadecanoic acid + CoA <=> AMP + Palmitoyl-CoA + Diphosphate (R01280, EC 6.2.1.3). Catalysed by long-chain-fatty-acid---CoA ligase: GL4_1721.
* Acyl-[acyl-carrier protein] + Malonyl-[acyl-carrier protein] => 3-Oxoacyl-[acyl-carrier protein]. Acyl-[acyl-carrier protein] + Malonyl-[acyl-carrier protein] <=> 3-Oxoacyl-[acyl-carrier protein] + CO2 + Acyl-carrier protein (R02768, EC 2.3.1.179, 2.3.1.41). Catalysed by 3-oxoacyl-[acyl-carrier-protein] synthase I: GL4_0697; 3-oxoacyl-[acyl-carrier-protein] synthase II: GL4_2163.
* (3R)-3-Hydroxyacyl-[acyl-carrier protein] <=> trans-2,3-Dehydroacyl-[acyl-carrier protein]. (3R)-3-Hydroxyacyl-[acyl-carrier protein] <=> trans-2,3-Dehydroacyl-[acyl-carrier protein] + H2O (R10208, EC 4.2.1.59). Catalysed by 3-hydroxyacyl-[acyl-carrier protein] dehydratase / trans-2-decenoyl-[acyl-carrier protein] isomerase: GL4_0696; 3-hydroxyacyl-[acyl-carrier-protein] dehydratase: GL4_2100.
* Hexadecanoyl-[acp] + Malonyl-[acyl-carrier protein] => 3-Oxostearoyl-[acp]. Hexadecanoyl-[acp] + Malonyl-[acyl-carrier protein] <=> 3-Oxostearoyl-[acp] + Acyl-carrier protein + CO2 (R07762, EC 2.3.1.179, 2.3.1.41). Catalysed by 3-oxoacyl-[acyl-carrier-protein] synthase I: GL4_0697; 3-oxoacyl-[acyl-carrier-protein] synthase II: GL4_2163.
* (3R)-3-Hydroxyoctadecanoyl-[acyl-carrier protein] <=> (2E)-Octadecenoyl-[acp]. (3R)-3-Hydroxyoctadecanoyl-[acyl-carrier protein] <=> (2E)-Octadecenoyl-[acp] + H2O (R07764, EC 2.3.1.-, 4.2.1.-). Catalysed by 3-hydroxyacyl-[acyl-carrier-protein] dehydratase: GL4_2100.
* trans-Dec-2-enoyl-[acp] <=> cis-Dec-3-enoyl-[acp] (R07639, EC 5.3.3.14). Catalysed by 3-hydroxyacyl-[acyl-carrier protein] dehydratase / trans-2-decenoyl-[acyl-carrier protein] isomerase: GL4_0696.
* Long-chain fatty acid => Long-chain acyl-CoA. ATP + Long-chain fatty acid + CoA <=> AMP + Diphosphate + Long-chain acyl-CoA (R00390, EC 6.2.1.3). Catalysed by long-chain-fatty-acid---CoA ligase: GL4_1721.

[Modules complete in this genome]
* beta-Oxidation, acyl-CoA synthesis (M00086)
* Fatty acid biosynthesis, initiation (M00082)
* Fatty acid biosynthesis, elongation (M00083)
